L-kynurenine degradation in Strongyloides venezuelensis

Class: Amino-acid degradation. Proteins placed by automatic annotation (unreviewed entries).

Sub-pathway: L-alanine and anthranilate from L-kynurenine
Step 1 of 1: kynureninase (EC 3.7.1.3). Genes: A0A0K0EUM0
  L-kynurenine + H2O = anthranilate + L-alanine + H(+) [RHEA:16813]
  3-hydroxy-L-kynurenine + H2O = 3-hydroxyanthranilate + L-alanine + H(+) [RHEA:25143]
